Histidine metabolism - Bifidobacterium angulatum
KEGG pathway bang00340
Organism: Bifidobacterium angulatum (Prokaryotes > Bacteria > Actinomycetota > Bifidobacterium)
Derived from the reference map by orthology, which does not show that the pathway is active here.
Class: Metabolism > Amino acid metabolism

## Histidine biosynthesis, PRPP => histidine (module M00026, partly present)
(1) 5-Phospho-alpha-D-ribose 1-diphosphate <=> 1-(5-Phospho-D-ribosyl)-ATP. 1-(5-Phospho-D-ribosyl)-ATP + Diphosphate <=> ATP + 5-Phospho-alpha-D-ribose 1-diphosphate (R01071, EC 2.4.2.17). Catalysed by ATP phosphoribosyltransferase: BBAG_0828.
(2) 1-(5-Phospho-D-ribosyl)-ATP => Phosphoribosyl-AMP. 1-(5-Phospho-D-ribosyl)-ATP + H2O <=> Phosphoribosyl-AMP + Diphosphate (R04035, EC 3.6.1.31). Catalysed by phosphoribosyl-ATP pyrophosphohydrolase: BBAG_0829.
(3) Phosphoribosyl-AMP => 5-(5-Phospho-D-ribosylaminoformimino)-1-(5-phosphoribosyl)-imidazole-4-carboxamide. Phosphoribosyl-AMP + H2O <=> 5-(5-Phospho-D-ribosylaminoformimino)-1-(5-phosphoribosyl)-imidazole-4-carboxamide (R04037, EC 3.5.4.19). Catalysed by phosphoribosyl-AMP cyclohydrolase: BBAG_0835.
(4) 5-(5-Phospho-D-ribosylaminoformimino)-1-(5-phosphoribosyl)-imidazole-4-carboxamide <=> N-(5'-Phospho-D-1'-ribulosylformimino)-5-amino-1-(5''-phospho-D-ribosyl)-4-imidazolecarboxamide (R04640, EC 5.3.1.16). Catalysed by phosphoribosyl isomerase A: BBAG_0494.
(5) N-(5'-Phospho-D-1'-ribulosylformimino)-5-amino-1-(5''-phospho-D-ribosyl)-4-imidazolecarboxamide => D-erythro-1-(Imidazol-4-yl)glycerol 3-phosphate. N-(5'-Phospho-D-1'-ribulosylformimino)-5-amino-1-(5''-phospho-D-ribosyl)-4-imidazolecarboxamide + L-Glutamine <=> D-erythro-1-(Imidazol-4-yl)glycerol 3-phosphate + 1-(5'-Phosphoribosyl)-5-amino-4-imidazolecarboxamide + L-Glutamate (R04558, EC 4.3.2.10). Catalysed by imidazole glycerol-phosphate synthase subunit HisF: BBAG_0836; imidazole glycerol-phosphate synthase subunit HisH: BBAG_0493.
(6) D-erythro-1-(Imidazol-4-yl)glycerol 3-phosphate => 3-(Imidazol-4-yl)-2-oxopropyl phosphate. D-erythro-1-(Imidazol-4-yl)glycerol 3-phosphate <=> 3-(Imidazol-4-yl)-2-oxopropyl phosphate + H2O (R03457, EC 4.2.1.19). Catalysed by imidazoleglycerol-phosphate dehydratase: BBAG_0491.
(7) 3-(Imidazol-4-yl)-2-oxopropyl phosphate <=> L-Histidinol phosphate. L-Histidinol phosphate + 2-Oxoglutarate <=> 3-(Imidazol-4-yl)-2-oxopropyl phosphate + L-Glutamate (R03243, EC 2.6.1.9). Catalysed by histidinol-phosphate aminotransferase: BBAG_0490.
(8) L-Histidinol phosphate => L-Histidinol. Reaction R03013. No gene is listed for this step.
(9) L-Histidinol => L-Histidinal. L-Histidinol + NAD+ <=> L-Histidinal + NADH + H+ (R03012, EC 1.1.1.23). Catalysed by histidinol dehydrogenase: BBAG_0489.
(10) L-Histidinal => L-Histidine. L-Histidinal + H2O + NAD+ <=> L-Histidine + NADH + H+ (R01163, EC 1.1.1.23). Catalysed by histidinol dehydrogenase: BBAG_0489.
